9541 (GEMsforTrophicLevels): Vitamin A metabolism
Organism: Macaca fascicularis
10 reactions and 7 genes.

1. Lecithin Retinol Acyltransferase
   PC-LD pool + retinol → 2-lysolecithin pool + retinyl-ester  (cytosol)
   Genes: LRAT
   Evidence: PMID 14596594, 1503811, 15474300

2. Lecithin Retinol Acyltransferase (11-Cis), EC 1.14.14.1
   11-cis-retinol + PC-LD pool → 2-lysolecithin pool + retinyl-ester  (cytosol)
   Evidence: PMID 1503811

3. Lecithin Retinol Acyltransferase (9-Cis), EC 5.4.99.7
   9-cis-retinol + PC-LD pool → 2-lysolecithin pool + Fatty Acid 9-Cis-Retinol  (cytosol)
   Evidence: PMID 1503811

4. Retinol Dehydrogenase (9-Cis, NADPH), EC 1.1.1.105
   9-cis-retinol + NADP+ → 9-cis-retinal + H+ + NADPH  (cytosol)
   Genes: RDH12 or SDR16C5 or RDH13 or RDH11 or RDH8
   Evidence: PMID 12226107, 12372410, 12435598, 1503811, 15258582, 15322982

5. RE1906, EC 2.5.1.18
   9-cis-retinal + H+ + NADPH + O2 → 4-OH-retinal + H2O + NADP+  (cytosol)
   Evidence: PMID 9647871

6. RE1905, EC 2.5.1.18
   11-cis-retinal + H+ + NADPH + O2 → 4-OH-9-cis-retinal + H2O + NADP+  (cytosol)
   Evidence: PMID 9647871

7. Glucuronosyltransferase, EC 2.4.1.17
   UDP-glucuronate + Rac-5,6-Epoxy-Retinoate → rac-5,6-epoxy-retinoyl-beta-D-glucuronide + UDP  (cytosol)
   Genes: ENSMFAG00000042349
   Evidence: PMID 10702251

8. RE2152, EC 1.14.99.1
   H2O + 2 NAD+ + Vitamin A2 ⇌ 3 H+ + 2 NADH + All-Trans-3,4-Didehydroretinoate  (cytosol)
   Evidence: PMID 9647871

9. RE2250, EC 2.1.1.6
   13,14-Epoxy-Retinol ⇌ 14-Hydroxy-4,14-Retro-Retinol  (cytosol)
   Evidence: PMID 9647871

10. RE2452
   H2O + 13,14-Epoxy-Retinol ⇌ 13,14-Dihydroxy-Retinol  (cytosol)
   Evidence: PMID 7642543

Genes: LRAT, RDH12, SDR16C5, RDH13, RDH11, RDH8, ENSMFAG00000042349